EMBL GEMs Bosea vaviloviae SD260: Methylglyoxal Metabolism
Organism: Bosea vaviloviae SD260
6 reactions and 9 genes.
The model file names no subsystems; reactions are grouped by the subsystem or pathway that their identifiers have in BiGG, VMH, KEGG or MetaCyc, so a group may be only a fragment of its pathway.

reaction | equation | compartment | EC | gene rule | PMID
Lacaldehyde reductase (R-propane-1,2-diol forming) | H+ + D-Lactaldehyde + NADH <-> (R)-Propane-1,2-diol + NAD+ | cytosol | 1.1.1.77 | WP_054211408.1 | -
Methylglyoxal synthase | Dihydroxyacetone phosphate -> Methylglyoxal + Phosphate | cytosol | 4.2.3.3 | WP_054208077.1 (can also be spontaneous) | -
Aldose reductase (methylglyoxal) | H+ + Methylglyoxal + NADPH -> Acetol + NADP+ | cytosol | 1.1.1.- | WP_054210136.1 or WP_054210281.1 or WP_054210390.1 | -
L-Lactaldehyde:NADP+ 1-oxidoreductase | H+ + Methylglyoxal + NADPH -> L-Lactaldehyde + NADP+ | cytosol | 1.2.1.49 | WP_054209510.1 | -
Lactoylglutathione lyase | Reduced glutathione + Methylglyoxal -> (R)-S-Lactoylglutathione | cytosol | 4.4.1.5 | WP_054209402.1 | -
Hydroxyacylglutathione hydrolase | H2O + (R)-S-Lactoylglutathione -> Reduced glutathione + H+ + D-Lactate | cytosol | 3.1.2.6 | WP_054208415.1 or WP_054209095.1 | -